Solute transport > primary active transport > P-type ATPase superfamily > P5 family
Tripterygium wilfordii, MapMan bin assignment (PLAZA 5.0)

Identifier: 24.1.2.5
Parent bin: Solute transport > primary active transport > P-type ATPase superfamily
Child terms with annotated genes: Solute transport > primary active transport > P-type ATPase superfamily > P5 family > P5-type cation-transporting ATPase (MIA) (2)

Solute transport > primary active transport > P-type ATPase superfamily > P5 family > P5-type cation-transporting ATPase (MIA) (2):
- TWI75G0742
- TWI31G0834
